Organism: Juglans regia
Source: PlantRegMap
Method: promoter scan with the factor's binding motif, no further support

Genes with the motif in their promoter (1492):
WALNUT_00000071, WALNUT_00000087, WALNUT_00000106, WALNUT_00000166, WALNUT_00000167, WALNUT_00000173, WALNUT_00000194, WALNUT_00000195, WALNUT_00000200, WALNUT_00000258, WALNUT_00000297, WALNUT_00000311, WALNUT_00000319, WALNUT_00000326, WALNUT_00000332, WALNUT_00000335, WALNUT_00000367, WALNUT_00000371, WALNUT_00000408, WALNUT_00000410, WALNUT_00000428, WALNUT_00000432, WALNUT_00000443, WALNUT_00000448, WALNUT_00000499,
WALNUT_00000515, WALNUT_00000524, WALNUT_00000630, WALNUT_00000633, WALNUT_00000669, WALNUT_00000674, WALNUT_00000712, WALNUT_00000773, WALNUT_00000774, WALNUT_00000820, WALNUT_00000827, WALNUT_00000833, WALNUT_00000834, WALNUT_00000837, WALNUT_00000839, WALNUT_00000902, WALNUT_00000904, WALNUT_00000905, WALNUT_00000914, WALNUT_00000964, WALNUT_00000966, WALNUT_00000975, WALNUT_00000981, WALNUT_00000984, WALNUT_00001030,
WALNUT_00001082, WALNUT_00001096, WALNUT_00001123, WALNUT_00001144, WALNUT_00001157, WALNUT_00001172, WALNUT_00001183, WALNUT_00001192, WALNUT_00001253, WALNUT_00001260, WALNUT_00001261, WALNUT_00001274, WALNUT_00001299, WALNUT_00001333, WALNUT_00001346, WALNUT_00001409, WALNUT_00001418, WALNUT_00001427, WALNUT_00001436, WALNUT_00001445, WALNUT_00001466, WALNUT_00001478, WALNUT_00001481, WALNUT_00001534, WALNUT_00001540,
WALNUT_00001567, WALNUT_00001575, WALNUT_00001576, WALNUT_00001578, WALNUT_00001623, WALNUT_00001631, WALNUT_00001639, WALNUT_00001641, WALNUT_00001707, WALNUT_00001720, WALNUT_00001731, WALNUT_00001741, WALNUT_00001748, WALNUT_00001749, WALNUT_00001813, WALNUT_00001819, WALNUT_00001827, WALNUT_00001860, WALNUT_00001865, WALNUT_00001893, WALNUT_00001900, WALNUT_00001923, WALNUT_00001941, WALNUT_00001947, WALNUT_00001957,
WALNUT_00001963, WALNUT_00002015, WALNUT_00002036, WALNUT_00002038, WALNUT_00002039, WALNUT_00002054, WALNUT_00002092, WALNUT_00002098, WALNUT_00002234, WALNUT_00002237, WALNUT_00002245, WALNUT_00002252, WALNUT_00002288, WALNUT_00002338, WALNUT_00002363, WALNUT_00002416, WALNUT_00002417, WALNUT_00002448, WALNUT_00002524, WALNUT_00002537, WALNUT_00002548, WALNUT_00002550, WALNUT_00002583, WALNUT_00002639, WALNUT_00002891,
WALNUT_00002898, WALNUT_00002907, WALNUT_00002921, WALNUT_00002985, WALNUT_00002989, WALNUT_00002993, WALNUT_00003048, WALNUT_00003060, WALNUT_00003068, WALNUT_00003075, WALNUT_00003099, WALNUT_00003121, WALNUT_00003163, WALNUT_00003195, WALNUT_00003220, WALNUT_00003232, WALNUT_00003261, WALNUT_00003293, WALNUT_00003298, WALNUT_00003316, WALNUT_00003318, WALNUT_00003325, WALNUT_00003367, WALNUT_00003411, WALNUT_00003451,
WALNUT_00003468, WALNUT_00003484, WALNUT_00003516, WALNUT_00003522, WALNUT_00003527, WALNUT_00003611, WALNUT_00003613, WALNUT_00003658, WALNUT_00003699, WALNUT_00003703, WALNUT_00003749, WALNUT_00003769, WALNUT_00003771, WALNUT_00003782, WALNUT_00003862, WALNUT_00003912, WALNUT_00003919, WALNUT_00003922, WALNUT_00003926, WALNUT_00003928, WALNUT_00003952, WALNUT_00003972, WALNUT_00004005, WALNUT_00004028, WALNUT_00004029,
WALNUT_00004048, WALNUT_00004052, WALNUT_00004067, WALNUT_00004070, WALNUT_00004097, WALNUT_00004099, WALNUT_00004106, WALNUT_00004113, WALNUT_00004131, WALNUT_00004136, WALNUT_00004140, WALNUT_00004142, WALNUT_00004167, WALNUT_00004170, WALNUT_00004175, WALNUT_00004193, WALNUT_00004234, WALNUT_00004256, WALNUT_00004274, WALNUT_00004286, WALNUT_00004307, WALNUT_00004334, WALNUT_00004368, WALNUT_00004373, WALNUT_00004421,
WALNUT_00004426, WALNUT_00004428, WALNUT_00004438, WALNUT_00004481, WALNUT_00004484, WALNUT_00004494, WALNUT_00004496, WALNUT_00004512, WALNUT_00004529, WALNUT_00004564, WALNUT_00004568, WALNUT_00004571, WALNUT_00004573, WALNUT_00004579, WALNUT_00004600, WALNUT_00004622, WALNUT_00004663, WALNUT_00004680, WALNUT_00004717, WALNUT_00004719, WALNUT_00004721, WALNUT_00004734, WALNUT_00004744, WALNUT_00004784, WALNUT_00004787,
WALNUT_00004788, WALNUT_00004829, WALNUT_00004833, WALNUT_00004861, WALNUT_00004862, WALNUT_00004872, WALNUT_00004942, WALNUT_00004958, WALNUT_00004979, WALNUT_00004999, WALNUT_00005021, WALNUT_00005022, WALNUT_00005049, WALNUT_00005065, WALNUT_00005073, WALNUT_00005074, WALNUT_00005082, WALNUT_00005107, WALNUT_00005113, WALNUT_00005187, WALNUT_00005195, WALNUT_00005206, WALNUT_00005214, WALNUT_00005295, WALNUT_00005324,
WALNUT_00005339, WALNUT_00005365, WALNUT_00005374, WALNUT_00005430, WALNUT_00005474, WALNUT_00005511, WALNUT_00005513, WALNUT_00005525, WALNUT_00005531, WALNUT_00005533, WALNUT_00005537, WALNUT_00005540, WALNUT_00005542, WALNUT_00005578, WALNUT_00005605, WALNUT_00005622, WALNUT_00005656, WALNUT_00005681, WALNUT_00005739, WALNUT_00005755, WALNUT_00005781, WALNUT_00005783, WALNUT_00005792, WALNUT_00005802, WALNUT_00005805,
WALNUT_00005849, WALNUT_00005857, WALNUT_00005886, WALNUT_00005887, WALNUT_00005919, WALNUT_00005943, WALNUT_00005945, WALNUT_00005965, WALNUT_00005984, WALNUT_00006009, WALNUT_00006061, WALNUT_00006102, WALNUT_00006118, WALNUT_00006193, WALNUT_00006259, WALNUT_00006277, WALNUT_00006283, WALNUT_00006285, WALNUT_00006289, WALNUT_00006297, WALNUT_00006301, WALNUT_00006305, WALNUT_00006309, WALNUT_00006373, WALNUT_00006384,
WALNUT_00006399, WALNUT_00006417, WALNUT_00006486, WALNUT_00006499, WALNUT_00006502, WALNUT_00006514, WALNUT_00006518, WALNUT_00006519, WALNUT_00006521, WALNUT_00006557, WALNUT_00006572, WALNUT_00006585, WALNUT_00006644, WALNUT_00006655, WALNUT_00006662, WALNUT_00006669, WALNUT_00006670, WALNUT_00006682, WALNUT_00006694, WALNUT_00006715, WALNUT_00006736, WALNUT_00006785, WALNUT_00006794, WALNUT_00006796, WALNUT_00006798,
WALNUT_00006801, WALNUT_00006824, WALNUT_00006855, WALNUT_00006905, WALNUT_00006946, WALNUT_00006960, WALNUT_00007011, WALNUT_00007019, WALNUT_00007034, WALNUT_00007041, WALNUT_00007045, WALNUT_00007048, WALNUT_00007056, WALNUT_00007125, WALNUT_00007133, WALNUT_00007153, WALNUT_00007174, WALNUT_00007194, WALNUT_00007206, WALNUT_00007207, WALNUT_00007211, WALNUT_00007216, WALNUT_00007236, WALNUT_00007249, WALNUT_00007283,
WALNUT_00007297, WALNUT_00007301, WALNUT_00007309, WALNUT_00007310, WALNUT_00007352, WALNUT_00007354, WALNUT_00007359, WALNUT_00007380, WALNUT_00007393, WALNUT_00007404, WALNUT_00007405, WALNUT_00007429, WALNUT_00007462, WALNUT_00007485, WALNUT_00007497, WALNUT_00007508, WALNUT_00007544, WALNUT_00007596, WALNUT_00007597, WALNUT_00007606, WALNUT_00007689, WALNUT_00007815, WALNUT_00007816, WALNUT_00007831, WALNUT_00007851,
WALNUT_00007890, WALNUT_00007892, WALNUT_00007903, WALNUT_00007907, WALNUT_00007937, WALNUT_00007963, WALNUT_00007987, WALNUT_00008021, WALNUT_00008042, WALNUT_00008063, WALNUT_00008079, WALNUT_00008110, WALNUT_00008112, WALNUT_00008188, WALNUT_00008216, WALNUT_00008218, WALNUT_00008233, WALNUT_00008311, WALNUT_00008317, WALNUT_00008334, WALNUT_00008341, WALNUT_00008359, WALNUT_00008387, WALNUT_00008388, WALNUT_00008401,
WALNUT_00008427, WALNUT_00008466, WALNUT_00008469, WALNUT_00008491, WALNUT_00008518, WALNUT_00008560, WALNUT_00008617, WALNUT_00008618, WALNUT_00008628, WALNUT_00008650, WALNUT_00008652, WALNUT_00008681, WALNUT_00008691, WALNUT_00008693, WALNUT_00008694, WALNUT_00008695, WALNUT_00008724, WALNUT_00008732, WALNUT_00008758, WALNUT_00008763, WALNUT_00008780, WALNUT_00008784, WALNUT_00008830, WALNUT_00008862, WALNUT_00008874,
WALNUT_00008886, WALNUT_00008896, WALNUT_00008908, WALNUT_00008913, WALNUT_00008938, WALNUT_00008944, WALNUT_00008947, WALNUT_00008958, WALNUT_00008983, WALNUT_00009035, WALNUT_00009119, WALNUT_00009133, WALNUT_00009210, WALNUT_00009261, WALNUT_00009272, WALNUT_00009326, WALNUT_00009380, WALNUT_00009381, WALNUT_00009384, WALNUT_00009391, WALNUT_00009428, WALNUT_00009447, WALNUT_00009466, WALNUT_00009478, WALNUT_00009483,
WALNUT_00009501, WALNUT_00009526, WALNUT_00009550, WALNUT_00009558, WALNUT_00009563, WALNUT_00009564, WALNUT_00009574, WALNUT_00009587, WALNUT_00009623, WALNUT_00009624, WALNUT_00009689, WALNUT_00009691, WALNUT_00009694, WALNUT_00009710, WALNUT_00009715, WALNUT_00009735, WALNUT_00009742, WALNUT_00009764, WALNUT_00009782, WALNUT_00009785, WALNUT_00009786, WALNUT_00009792, WALNUT_00009828, WALNUT_00009854, WALNUT_00009859,
WALNUT_00009874, WALNUT_00009886, WALNUT_00009901, WALNUT_00009920, WALNUT_00009926, WALNUT_00009930, WALNUT_00009942, WALNUT_00009956, WALNUT_00009957, WALNUT_00009983, WALNUT_00010034, WALNUT_00010047, WALNUT_00010057, WALNUT_00010066, WALNUT_00010068, WALNUT_00010092, WALNUT_00010122, WALNUT_00010134, WALNUT_00010194, WALNUT_00010199, WALNUT_00010202, WALNUT_00010249, WALNUT_00010251, WALNUT_00010254, WALNUT_00010257,
WALNUT_00010265, WALNUT_00010268, WALNUT_00010271, WALNUT_00010283, WALNUT_00010286, WALNUT_00010320, WALNUT_00010338, WALNUT_00010341, WALNUT_00010369, WALNUT_00010384, WALNUT_00010389, WALNUT_00010441, WALNUT_00010456, WALNUT_00010534, WALNUT_00010552, WALNUT_00010574, WALNUT_00010621, WALNUT_00010644, WALNUT_00010648, WALNUT_00010650, WALNUT_00010665, WALNUT_00010674, WALNUT_00010706, WALNUT_00010738, WALNUT_00010799,
WALNUT_00010855, WALNUT_00010879, WALNUT_00010882, WALNUT_00010885, WALNUT_00010916, WALNUT_00010934, WALNUT_00010944, WALNUT_00010945, WALNUT_00010956, WALNUT_00010985, WALNUT_00011004, WALNUT_00011012, WALNUT_00011059, WALNUT_00011062, WALNUT_00011070, WALNUT_00011106, WALNUT_00011111, WALNUT_00011116, WALNUT_00011117, WALNUT_00011136, WALNUT_00011141, WALNUT_00011143, WALNUT_00011147, WALNUT_00011151, WALNUT_00011152,
WALNUT_00011157, WALNUT_00011193, WALNUT_00011245, WALNUT_00011255, WALNUT_00011256, WALNUT_00011265, WALNUT_00011266, WALNUT_00011282, WALNUT_00011287, WALNUT_00011293, WALNUT_00011327, WALNUT_00011336, WALNUT_00011344, WALNUT_00011354, WALNUT_00011357, WALNUT_00011374, WALNUT_00011393, WALNUT_00011399, WALNUT_00011449, WALNUT_00011461, WALNUT_00011486, WALNUT_00011510, WALNUT_00011513, WALNUT_00011532, WALNUT_00011551,
WALNUT_00011563, WALNUT_00011567, WALNUT_00011571, WALNUT_00011582, WALNUT_00011617, WALNUT_00011625, WALNUT_00011629, WALNUT_00011646, WALNUT_00011655, WALNUT_00011661, WALNUT_00011662, WALNUT_00011664, WALNUT_00011671, WALNUT_00011693, WALNUT_00011708, WALNUT_00011735, WALNUT_00011737, WALNUT_00011758, WALNUT_00011767, WALNUT_00011789, WALNUT_00011792, WALNUT_00011793, WALNUT_00011843, WALNUT_00011862, WALNUT_00011863,
WALNUT_00011879, WALNUT_00011910, WALNUT_00011920, WALNUT_00011928, WALNUT_00011954, WALNUT_00011967, WALNUT_00011995, WALNUT_00012017, WALNUT_00012030, WALNUT_00012035, WALNUT_00012041, WALNUT_00012089, WALNUT_00012094, WALNUT_00012095, WALNUT_00012099, WALNUT_00012111, WALNUT_00012136, WALNUT_00012195, WALNUT_00012206, WALNUT_00012215, WALNUT_00012226, WALNUT_00012233, WALNUT_00012235, WALNUT_00012268, WALNUT_00012278,
WALNUT_00012281, WALNUT_00012339, WALNUT_00012352, WALNUT_00012385, WALNUT_00012394, WALNUT_00012421, WALNUT_00012428, WALNUT_00012501, WALNUT_00012512, WALNUT_00012522, WALNUT_00012551, WALNUT_00012567, WALNUT_00012576, WALNUT_00012580, WALNUT_00012595, WALNUT_00012596, WALNUT_00012665, WALNUT_00012671, WALNUT_00012678, WALNUT_00012690, WALNUT_00012696, WALNUT_00012698, WALNUT_00012713, WALNUT_00012725, WALNUT_00012774,
WALNUT_00012780, WALNUT_00012787, WALNUT_00012809, WALNUT_00012830, WALNUT_00012851, WALNUT_00012855, WALNUT_00012891, WALNUT_00012898, WALNUT_00012916, WALNUT_00012923, WALNUT_00012939, WALNUT_00012958, WALNUT_00012964, WALNUT_00012977, WALNUT_00012981, WALNUT_00013002, WALNUT_00013014, WALNUT_00013039, WALNUT_00013055, WALNUT_00013064, WALNUT_00013071, WALNUT_00013103, WALNUT_00013112, WALNUT_00013159, WALNUT_00013189,
WALNUT_00013194, WALNUT_00013208, WALNUT_00013214, WALNUT_00013219, WALNUT_00013243, WALNUT_00013319, WALNUT_00013355, WALNUT_00013370, WALNUT_00013375, WALNUT_00013394, WALNUT_00013418, WALNUT_00013434, WALNUT_00013458, WALNUT_00013459, WALNUT_00013476, WALNUT_00013516, WALNUT_00013523, WALNUT_00013569, WALNUT_00013579, WALNUT_00013591, WALNUT_00013592, WALNUT_00013660, WALNUT_00013661, WALNUT_00013664, WALNUT_00013826,
WALNUT_00013860, WALNUT_00013883, WALNUT_00013884, WALNUT_00013898, WALNUT_00013924, WALNUT_00013935, WALNUT_00013972, WALNUT_00013978, WALNUT_00013992, WALNUT_00014003, WALNUT_00014013, WALNUT_00014076, WALNUT_00014098, WALNUT_00014104, WALNUT_00014125, WALNUT_00014149, WALNUT_00014211, WALNUT_00014220, WALNUT_00014266, WALNUT_00014320, WALNUT_00014358, WALNUT_00014382, WALNUT_00014413, WALNUT_00014417, WALNUT_00014437,
WALNUT_00014467, WALNUT_00014468, WALNUT_00014503, WALNUT_00014530, WALNUT_00014539, WALNUT_00014544, WALNUT_00014595, WALNUT_00014624, WALNUT_00014637, WALNUT_00014653, WALNUT_00014668, WALNUT_00014708, WALNUT_00014713, WALNUT_00014714, WALNUT_00014754, WALNUT_00014784, WALNUT_00014790, WALNUT_00014809, WALNUT_00014820, WALNUT_00014848, WALNUT_00014857, WALNUT_00014861, WALNUT_00014881, WALNUT_00014915, WALNUT_00014944,
WALNUT_00015009, WALNUT_00015045, WALNUT_00015046, WALNUT_00015084, WALNUT_00015085, WALNUT_00015093, WALNUT_00015098, WALNUT_00015113, WALNUT_00015158, WALNUT_00015162, WALNUT_00015174, WALNUT_00015204, WALNUT_00015206, WALNUT_00015210, WALNUT_00015218, WALNUT_00015219, WALNUT_00015237, WALNUT_00015248, WALNUT_00015250, WALNUT_00015272, WALNUT_00015286, WALNUT_00015291, WALNUT_00015311, WALNUT_00015348, WALNUT_00015357,
WALNUT_00015367, WALNUT_00015378, WALNUT_00015384, WALNUT_00015393, WALNUT_00015401, WALNUT_00015415, WALNUT_00015446, WALNUT_00015482, WALNUT_00015488, WALNUT_00015503, WALNUT_00015534, WALNUT_00015537, WALNUT_00015545, WALNUT_00015626, WALNUT_00015635, WALNUT_00015647, WALNUT_00015674, WALNUT_00015722, WALNUT_00015741, WALNUT_00015744, WALNUT_00015779, WALNUT_00015843, WALNUT_00015844, WALNUT_00015869, WALNUT_00015885,
WALNUT_00015888, WALNUT_00015928, WALNUT_00015951, WALNUT_00015954, WALNUT_00015963, WALNUT_00015972, WALNUT_00015985, WALNUT_00016021, WALNUT_00016022, WALNUT_00016030, WALNUT_00016039, WALNUT_00016041, WALNUT_00016046, WALNUT_00016057, WALNUT_00016107, WALNUT_00016129, WALNUT_00016233, WALNUT_00016254, WALNUT_00016263, WALNUT_00016268, WALNUT_00016283, WALNUT_00016288, WALNUT_00016317, WALNUT_00016318, WALNUT_00016320,
WALNUT_00016337, WALNUT_00016349, WALNUT_00016353, WALNUT_00016395, WALNUT_00016423, WALNUT_00016427, WALNUT_00016441, WALNUT_00016451, WALNUT_00016469, WALNUT_00016478, WALNUT_00016503, WALNUT_00016505, WALNUT_00016537, WALNUT_00016560, WALNUT_00016572, WALNUT_00016655, WALNUT_00016664, WALNUT_00016678, WALNUT_00016709, WALNUT_00016750, WALNUT_00016755, WALNUT_00016758, WALNUT_00016770, WALNUT_00016789, WALNUT_00016844,
WALNUT_00016883, WALNUT_00016885, WALNUT_00016904, WALNUT_00016911, WALNUT_00016915, WALNUT_00016948, WALNUT_00016951, WALNUT_00016992, WALNUT_00017015, WALNUT_00017035, WALNUT_00017112, WALNUT_00017163, WALNUT_00017175, WALNUT_00017211, WALNUT_00017218, WALNUT_00017276, WALNUT_00017277, WALNUT_00017281, WALNUT_00017289, WALNUT_00017293, WALNUT_00017300, WALNUT_00017403, WALNUT_00017414, WALNUT_00017456, WALNUT_00017468,
WALNUT_00017517, WALNUT_00017519, WALNUT_00017524, WALNUT_00017528, WALNUT_00017542, WALNUT_00017553, WALNUT_00017595, WALNUT_00017632, WALNUT_00017639, WALNUT_00017654, WALNUT_00017670, WALNUT_00017699, WALNUT_00017718, WALNUT_00017724, WALNUT_00017740, WALNUT_00017756, WALNUT_00017775, WALNUT_00017776, WALNUT_00017779, WALNUT_00017819, WALNUT_00017823, WALNUT_00017840, WALNUT_00017869, WALNUT_00017926, WALNUT_00017948,
WALNUT_00017971, WALNUT_00017975, WALNUT_00017999, WALNUT_00018004, WALNUT_00018014, WALNUT_00018037, WALNUT_00018053, WALNUT_00018081, WALNUT_00018093, WALNUT_00018108, WALNUT_00018113, WALNUT_00018126, WALNUT_00018129, WALNUT_00018165, WALNUT_00018166, WALNUT_00018226, WALNUT_00018267, WALNUT_00018277, WALNUT_00018337, WALNUT_00018338, WALNUT_00018369, WALNUT_00018375, WALNUT_00018383, WALNUT_00018390, WALNUT_00018404,
WALNUT_00018424, WALNUT_00018448, WALNUT_00018453, WALNUT_00018458, WALNUT_00018496, WALNUT_00018516, WALNUT_00018517, WALNUT_00018551, WALNUT_00018566, WALNUT_00018653, WALNUT_00018676, WALNUT_00018731, WALNUT_00018733, WALNUT_00018750, WALNUT_00018753, WALNUT_00018756, WALNUT_00018764, WALNUT_00018776, WALNUT_00018809, WALNUT_00018825, WALNUT_00018839, WALNUT_00018841, WALNUT_00018846, WALNUT_00018865, WALNUT_00018871,
WALNUT_00018879, WALNUT_00018907, WALNUT_00018923, WALNUT_00018938, WALNUT_00018950, WALNUT_00018976, WALNUT_00018984, WALNUT_00018998, WALNUT_00019004, WALNUT_00019021, WALNUT_00019030, WALNUT_00019042, WALNUT_00019059, WALNUT_00019085, WALNUT_00019097, WALNUT_00019118, WALNUT_00019124, WALNUT_00019140, WALNUT_00019171, WALNUT_00019212, WALNUT_00019223, WALNUT_00019236, WALNUT_00019284, WALNUT_00019327, WALNUT_00019336,
WALNUT_00019376, WALNUT_00019422, WALNUT_00019424, WALNUT_00019467, WALNUT_00019501, WALNUT_00019515, WALNUT_00019564, WALNUT_00019571, WALNUT_00019602, WALNUT_00019612, WALNUT_00019678, WALNUT_00019683, WALNUT_00019688, WALNUT_00019695, WALNUT_00019734, WALNUT_00019781, WALNUT_00019826, WALNUT_00019841, WALNUT_00019850, WALNUT_00019892, WALNUT_00019922, WALNUT_00019946, WALNUT_00019961, WALNUT_00019996, WALNUT_00020002,
WALNUT_00020004, WALNUT_00020038, WALNUT_00020052, WALNUT_00020075, WALNUT_00020078, WALNUT_00020080, WALNUT_00020110, WALNUT_00020117, WALNUT_00020170, WALNUT_00020204, WALNUT_00020213, WALNUT_00020218, WALNUT_00020234, WALNUT_00020243, WALNUT_00020252, WALNUT_00020260, WALNUT_00020270, WALNUT_00020307, WALNUT_00020309, WALNUT_00020354, WALNUT_00020356, WALNUT_00020359, WALNUT_00020362, WALNUT_00020363, WALNUT_00020375,
WALNUT_00020414, WALNUT_00020462, WALNUT_00020478, WALNUT_00020564, WALNUT_00020611, WALNUT_00020642, WALNUT_00020665, WALNUT_00020707, WALNUT_00020716, WALNUT_00020732, WALNUT_00020742, WALNUT_00020780, WALNUT_00020796, WALNUT_00020805, WALNUT_00020836, WALNUT_00020862, WALNUT_00020871, WALNUT_00020881, WALNUT_00020930, WALNUT_00020936, WALNUT_00020945, WALNUT_00020950, WALNUT_00020960, WALNUT_00020974, WALNUT_00021039,
WALNUT_00021059, WALNUT_00021131, WALNUT_00021137, WALNUT_00021159, WALNUT_00021203, WALNUT_00021232, WALNUT_00021268, WALNUT_00021269, WALNUT_00021276, WALNUT_00021284, WALNUT_00021340, WALNUT_00021433, WALNUT_00021436, WALNUT_00021445, WALNUT_00021477, WALNUT_00021493, WALNUT_00021504, WALNUT_00021505, WALNUT_00021516, WALNUT_00021521, WALNUT_00021571, WALNUT_00021711, WALNUT_00021714, WALNUT_00021747, WALNUT_00021762,
WALNUT_00021812, WALNUT_00021847, WALNUT_00021863, WALNUT_00021866, WALNUT_00021923, WALNUT_00021949, WALNUT_00021953, WALNUT_00021971, WALNUT_00021993, WALNUT_00022013, WALNUT_00022030, WALNUT_00022034, WALNUT_00022062, WALNUT_00022063, WALNUT_00022070, WALNUT_00022080, WALNUT_00022086, WALNUT_00022143, WALNUT_00022180, WALNUT_00022216, WALNUT_00022235, WALNUT_00022261, WALNUT_00022270, WALNUT_00022276, WALNUT_00022296,
WALNUT_00022300, WALNUT_00022372, WALNUT_00022382, WALNUT_00022386, WALNUT_00022392, WALNUT_00022455, WALNUT_00022469, WALNUT_00022537, WALNUT_00022554, WALNUT_00022569, WALNUT_00022570, WALNUT_00022606, WALNUT_00022622, WALNUT_00022625, WALNUT_00022647, WALNUT_00022648, WALNUT_00022670, WALNUT_00022681, WALNUT_00022690, WALNUT_00022726, WALNUT_00022732, WALNUT_00022774, WALNUT_00022784, WALNUT_00022793, WALNUT_00022824,
WALNUT_00022843, WALNUT_00022844, WALNUT_00022861, WALNUT_00022867, WALNUT_00022888, WALNUT_00022915, WALNUT_00022926, WALNUT_00022938, WALNUT_00022950, WALNUT_00022977, WALNUT_00022990, WALNUT_00023022, WALNUT_00023068, WALNUT_00023084, WALNUT_00023089, WALNUT_00023095, WALNUT_00023096, WALNUT_00023101, WALNUT_00023158, WALNUT_00023194, WALNUT_00023201, WALNUT_00023208, WALNUT_00023216, WALNUT_00023260, WALNUT_00023262,
WALNUT_00023292, WALNUT_00023335, WALNUT_00023343, WALNUT_00023345, WALNUT_00023347, WALNUT_00023386, WALNUT_00023403, WALNUT_00023413, WALNUT_00023428, WALNUT_00023440, WALNUT_00023445, WALNUT_00023471, WALNUT_00023493, WALNUT_00023517, WALNUT_00023521, WALNUT_00023531, WALNUT_00023537, WALNUT_00023578, WALNUT_00023594, WALNUT_00023615, WALNUT_00023630, WALNUT_00023632, WALNUT_00023649, WALNUT_00023657, WALNUT_00023659,
WALNUT_00023700, WALNUT_00023724, WALNUT_00023743, WALNUT_00023748, WALNUT_00023777, WALNUT_00023788, WALNUT_00023798, WALNUT_00023799, WALNUT_00023805, WALNUT_00023806, WALNUT_00023839, WALNUT_00023908, WALNUT_00023909, WALNUT_00023967, WALNUT_00023982, WALNUT_00023987, WALNUT_00024001, WALNUT_00024031, WALNUT_00024094, WALNUT_00024109, WALNUT_00024115, WALNUT_00024156, WALNUT_00024164, WALNUT_00024169, WALNUT_00024171,
WALNUT_00024274, WALNUT_00024299, WALNUT_00024308, WALNUT_00024360, WALNUT_00024370, WALNUT_00024409, WALNUT_00024412, WALNUT_00024450, WALNUT_00024461, WALNUT_00024476, WALNUT_00024481, WALNUT_00024482, WALNUT_00024485, WALNUT_00024486, WALNUT_00024495, WALNUT_00024500, WALNUT_00024525, WALNUT_00024544, WALNUT_00024568, WALNUT_00024581, WALNUT_00024598, WALNUT_00024662, WALNUT_00024731, WALNUT_00024764, WALNUT_00024800,
WALNUT_00024845, WALNUT_00024870, WALNUT_00024889, WALNUT_00024969, WALNUT_00024980, WALNUT_00025001, WALNUT_00025040, WALNUT_00025063, WALNUT_00025074, WALNUT_00025089, WALNUT_00025138, WALNUT_00025169, WALNUT_00025172, WALNUT_00025176, WALNUT_00025190, WALNUT_00025203, WALNUT_00025204, WALNUT_00025209, WALNUT_00025225, WALNUT_00025236, WALNUT_00025240, WALNUT_00025256, WALNUT_00025259, WALNUT_00025263, WALNUT_00025268,
WALNUT_00025336, WALNUT_00025441, WALNUT_00025456, WALNUT_00025530, WALNUT_00025534, WALNUT_00025544, WALNUT_00025607, WALNUT_00025610, WALNUT_00025626, WALNUT_00025631, WALNUT_00025633, WALNUT_00025662, WALNUT_00025702, WALNUT_00025711, WALNUT_00025718, WALNUT_00025734, WALNUT_00025736, WALNUT_00025738, WALNUT_00025752, WALNUT_00025776, WALNUT_00025802, WALNUT_00025840, WALNUT_00025852, WALNUT_00025865, WALNUT_00025867,
WALNUT_00025932, WALNUT_00025936, WALNUT_00025937, WALNUT_00025954, WALNUT_00025976, WALNUT_00025989, WALNUT_00026011, WALNUT_00026012, WALNUT_00026022, WALNUT_00026052, WALNUT_00026087, WALNUT_00026090, WALNUT_00026097, WALNUT_00026098, WALNUT_00026104, WALNUT_00026108, WALNUT_00026110, WALNUT_00026121, WALNUT_00026168, WALNUT_00026198, WALNUT_00026211, WALNUT_00026229, WALNUT_00026251, WALNUT_00026286, WALNUT_00026426,
WALNUT_00026564, WALNUT_00026565, WALNUT_00026575, WALNUT_00026579, WALNUT_00026587, WALNUT_00026595, WALNUT_00026596, WALNUT_00026609, WALNUT_00026616, WALNUT_00026653, WALNUT_00026661, WALNUT_00026686, WALNUT_00026773, WALNUT_00026794, WALNUT_00026806, WALNUT_00026813, WALNUT_00026815, WALNUT_00026835, WALNUT_00026839, WALNUT_00026846, WALNUT_00026859, WALNUT_00026866, WALNUT_00026911, WALNUT_00026917, WALNUT_00026938,
WALNUT_00026974, WALNUT_00026976, WALNUT_00027030, WALNUT_00027124, WALNUT_00027144, WALNUT_00027147, WALNUT_00027169, WALNUT_00027183, WALNUT_00027184, WALNUT_00027200, WALNUT_00027201, WALNUT_00027303, WALNUT_00027313, WALNUT_00027336, WALNUT_00027339, WALNUT_00027351, WALNUT_00027385, WALNUT_00027387, WALNUT_00027424, WALNUT_00027437, WALNUT_00027468, WALNUT_00027474, WALNUT_00027518, WALNUT_00027569, WALNUT_00027595,
WALNUT_00027597, WALNUT_00027613, WALNUT_00027647, WALNUT_00027704, WALNUT_00027705, WALNUT_00027726, WALNUT_00027728, WALNUT_00027750, WALNUT_00027767, WALNUT_00027769, WALNUT_00027777, WALNUT_00027897, WALNUT_00027914, WALNUT_00027923, WALNUT_00027955, WALNUT_00027965, WALNUT_00027980, WALNUT_00027982, WALNUT_00028015, WALNUT_00028016, WALNUT_00028065, WALNUT_00028074, WALNUT_00028166, WALNUT_00028185, WALNUT_00028193,
WALNUT_00028245, WALNUT_00028300, WALNUT_00028325, WALNUT_00028357, WALNUT_00028380, WALNUT_00028385, WALNUT_00028396, WALNUT_00028414, WALNUT_00028436, WALNUT_00028450, WALNUT_00028452, WALNUT_00028454, WALNUT_00028460, WALNUT_00028477, WALNUT_00028494, WALNUT_00028498, WALNUT_00028509, WALNUT_00028510, WALNUT_00028549, WALNUT_00028551, WALNUT_00028571, WALNUT_00028610, WALNUT_00028671, WALNUT_00028742, WALNUT_00028756,
WALNUT_00028765, WALNUT_00028817, WALNUT_00028874, WALNUT_00029013, WALNUT_00029014, WALNUT_00029023, WALNUT_00029043, WALNUT_00029068, WALNUT_00029077, WALNUT_00029121, WALNUT_00029134, WALNUT_00029190, WALNUT_00029213, WALNUT_00029269, WALNUT_00029294, WALNUT_00029315, WALNUT_00029377, WALNUT_00029384, WALNUT_00029391, WALNUT_00029465, WALNUT_00029473, WALNUT_00029500, WALNUT_00029503, WALNUT_00029512, WALNUT_00029543,
WALNUT_00029581, WALNUT_00029705, WALNUT_00029835, WALNUT_00029836, WALNUT_00029838, WALNUT_00029847, WALNUT_00029893, WALNUT_00029908, WALNUT_00029962, WALNUT_00030059, WALNUT_00030087, WALNUT_00030091, WALNUT_00030115, WALNUT_00030162, WALNUT_00030167, WALNUT_00030191, WALNUT_00030192, WALNUT_00030195, WALNUT_00030200, WALNUT_00030305, WALNUT_00030362, WALNUT_00030399, WALNUT_00030423, WALNUT_00030464, WALNUT_00030491,
WALNUT_00030653, WALNUT_00030658, WALNUT_00030693, WALNUT_00030747, WALNUT_00030773, WALNUT_00030869, WALNUT_00030872, WALNUT_00030916, WALNUT_00030935, WALNUT_00030936, WALNUT_00030947, WALNUT_00030970, WALNUT_00030976, WALNUT_00031139, WALNUT_00031156, WALNUT_00031196, WALNUT_00031221, WALNUT_00031235, WALNUT_00031253, WALNUT_00031374, WALNUT_00031376, WALNUT_00031380, WALNUT_00031464, WALNUT_00031482, WALNUT_00031507,
WALNUT_00031672, WALNUT_00031678, WALNUT_00031847, WALNUT_00031895, WALNUT_00031930, WALNUT_00031932, WALNUT_00031937, WALNUT_00032002, WALNUT_00032003, WALNUT_00032069, WALNUT_00032113, WALNUT_00032114, WALNUT_00032175, WALNUT_00032237, WALNUT_00032269, WALNUT_00032352, WALNUT_00032411

Regulon: WALNUT_00020212 targets
